UMP biosynthesis via de novo pathway in Fonsecaea nubica

Class: Pyrimidine metabolism. Proteins placed by automatic annotation (unreviewed entries).

Sub-pathway: (S)-dihydroorotate from bicarbonate
Step 2 of 3: aspartate carbamoyltransferase (EC 2.1.3.2); carbamoyl-phosphate synthase (glutamine-hydrolyzing) (EC 6.3.5.5); carbamoyl-phosphate synthase (ammonia) (EC 6.3.4.16); glutaminase (EC 3.5.1.2). Genes: AYO20_03623 (A0A178D7Q5)
  carbamoyl phosphate + L-aspartate = N-carbamoyl-L-aspartate + phosphate + H(+) [RHEA:20013]
  hydrogencarbonate + L-glutamine + 2 ATP + H2O = carbamoyl phosphate + L-glutamate + 2 ADP + phosphate + 2 H(+) [RHEA:18633]
  hydrogencarbonate + NH4(+) + 2 ATP = carbamoyl phosphate + 2 ADP + phosphate + 2 H(+) [RHEA:18029]
  L-glutamine + H2O = L-glutamate + NH4(+) [RHEA:15889]

Sub-pathway: orotate from (S)-dihydroorotate (quinone route)
Step 1 of 1: dihydroorotate dehydrogenase (quinone) (EC 1.3.5.2). Genes: AYO20_07885 (A0A178CUH6)
  (S)-dihydroorotate + a quinone = orotate + a quinol [RHEA:30187]

Sub-pathway: UMP from orotate
Step 1 of 2: orotate phosphoribosyltransferase (EC 2.4.2.10). Genes: AYO20_10779 (A0A178C3J9)
  orotidine 5'-phosphate + diphosphate = orotate + 5-phospho-alpha-D-ribose 1-diphosphate [RHEA:10380]
Step 2 of 2: orotidine-5'-phosphate decarboxylase (EC 4.1.1.23). Genes: AYO20_04872 (A0A178D2L2)
  orotidine 5'-phosphate + H(+) = UMP + CO2 [RHEA:11596]

Not placed at a step:
Other members. Genes: AYO20_10158 (A0A178CC28)
